Organism: Leptospira bandrabouensis. Proteins placed by automatic annotation (unreviewed entries).

Sub-pathway: S-adenosyl-L-methionine from L-methionine
Step 1 of 1: methionine adenosyltransferase (EC 2.5.1.6). Genes: metK (EHR08_06735, A0A6H3NT27)
  L-methionine + ATP + H2O = S-adenosyl-L-methionine + phosphate + diphosphate [RHEA:21080]

Pathway: S-adenosyl-L-methionine biosynthesis (amino-acid biosynthesis) in Leptospira bandrabouensis.
